One subsystem of AGORA2 Eubacterium ventriosum ATCC 27560, a genome-scale metabolic model of Eubacterium ventriosum ATCC 27560, version 2.01: 162 reactions and 19 genes (part 2 of 2).

reaction | equation | compartment | EC | gene rule | PMID
anteisopentadecanoyl-phosphatidylserine decarboxylase | proton + Phosphatidylserine (12-methyl-tetradecanoyl, anteiso-C15) → Carbon dioxide + Phosphatidylethanolamine (12-methyl-tetradecanoyl, anteiso-C15) | cytosol | 4.1.1.65 | 411463.4.peg.226 | -
anteisoheptadecanoyl-glycerol-3-phosphate O-acyltransferase | fa12coa,Anteiso-C17:0 CoA Anteisoheptadecanoyl-CoA + Glycerol 3-phosphate → 1-anteisoheptadecanoyl-sn-glycerol 3-phosphate (14-methyl-hexadecanoyl, anteiso-C17) + Coenzyme A | cytosol | 2.3.1.15 | 411463.4.peg.1829 and 411463.4.peg.1854 | -
anteisoheptadecanoyl-1-acylglycerol-3-phosphate O-acyltransferase | 1-anteisoheptadecanoyl-sn-glycerol 3-phosphate (14-methyl-hexadecanoyl, anteiso-C17) + fa12coa,Anteiso-C17:0 CoA Anteisoheptadecanoyl-CoA → Coenzyme A + 1,2-dianteisoheptadecanoyl-sn-glycerol 3-phosphate (14-methyl-hexadecanoyl, anteiso-C17) | cytosol | 2.3.1.51 | 411463.4.peg.152 | -
anteisoheptadecanoyl-phosphatidate cytidylyltransferase | CTP + proton + 1,2-dianteisoheptadecanoyl-sn-glycerol 3-phosphate (14-methyl-hexadecanoyl, anteiso-C17) → CDP-1,2-dianteisoheptadecanoylglycerol (14-methyl-hexadecanoyl, anteiso-C17) + Diphosphate | cytosol | 2.7.7.41 | 411463.4.peg.2487 | -
anteisoheptadecanoyl-CDPdiacylglycerolsn-glycerol-3-phosphate 3-phosphatidyltransferase | CDP-1,2-dianteisoheptadecanoylglycerol (14-methyl-hexadecanoyl, anteiso-C17) + Glycerol 3-phosphate → CMP + proton + Phosphatidylglycerophosphate (14-methyl-hexadecanoyl, anteiso-C17) | cytosol | 2.7.8.5 | (411463.4.peg.1895 and 411463.4.peg.735) or 411463.4.peg.2120 | -
anteisoheptadecanoyl-Phosphatidylglycerophosphate phosphohydrolase | Water + Phosphatidylglycerophosphate (14-methyl-hexadecanoyl, anteiso-C17) → Phosphatidylglycerol (14-methyl-hexadecanoyl, anteiso-C17) + hydrogenphosphate | cytosol | 3.1.3.27 | 411463.4.peg.2437 | -
anteisoheptadecanoyl-CDPdiacylglycerol-serine O-phosphatidyltransferase | CDP-1,2-dianteisoheptadecanoylglycerol (14-methyl-hexadecanoyl, anteiso-C17) + L-serine → CMP + proton + Phosphatidylserine (14-methyl-hexadecanoyl, anteiso-C17) | cytosol | 2.7.8.8 | 411463.4.peg.227 | -
anteisoheptadecanoyl-phosphatidylserine decarboxylase | proton + Phosphatidylserine (14-methyl-hexadecanoyl, anteiso-C17) → Carbon dioxide + Phosphatidylethanolamine (14-methyl-hexadecanoyl, anteiso-C17) | cytosol | 4.1.1.65 | 411463.4.peg.226 | -
isotetradecanoyl-glycerol-3-phosphate O-acyltransferase | Glycerol 3-phosphate + proton + fa1coa,Iso-C14:0 CoA Isotetradecanoyl-CoA → 1-isotetradecanoyl-sn-glycerol 3-phosphate (12-methyl-tridecanoyl, iso-C14) + Coenzyme A | cytosol | 2.3.1.15 | 411463.4.peg.1829 and 411463.4.peg.1854 | -
isotetradecanoyl-1-acylglycerol-3-phosphate O-acyltransferase | 1-isotetradecanoyl-sn-glycerol 3-phosphate (12-methyl-tridecanoyl, iso-C14) + fa1coa,Iso-C14:0 CoA Isotetradecanoyl-CoA → Coenzyme A + proton + 1,2-diisotetradecanoyl-sn-glycerol 3-phosphate (12-methyl-tridecanoyl, iso-C14) | cytosol | 2.3.1.51 | 411463.4.peg.152 | -
isotetradecanoyl-phosphatidate cytidylyltransferase | CTP + proton + 1,2-diisotetradecanoyl-sn-glycerol 3-phosphate (12-methyl-tridecanoyl, iso-C14) → CDP-1,2-diisotetradecanoylglycerol (12-methyl-tridecanoyl, iso-C14) + Diphosphate | cytosol | 2.7.7.41 | 411463.4.peg.2487 | -
isotetradecanoyl-CDPdiacylglycerolsn-glycerol-3-phosphate 3-phosphatidyltransferase | CDP-1,2-diisotetradecanoylglycerol (12-methyl-tridecanoyl, iso-C14) + Glycerol 3-phosphate → CMP + proton + Phosphatidylglycerophosphate (12-methyltridecanoyl, iso-C14) | cytosol | 2.7.8.5 | (411463.4.peg.1895 and 411463.4.peg.735) or 411463.4.peg.2120 | -
isotetradecanoyl-Phosphatidylglycerophosphate phosphohydrolase | Water + Phosphatidylglycerophosphate (12-methyltridecanoyl, iso-C14) → Phosphatidylglycerol (12-methyltridecanoyl, iso-C14) + hydrogenphosphate | cytosol | 3.1.3.27 | 411463.4.peg.2437 | -
isotetradecanoyl-CDPdiacylglycerol-serine O-phosphatidyltransferase | CDP-1,2-diisotetradecanoylglycerol (12-methyl-tridecanoyl, iso-C14) + L-serine → CMP + proton + Phosphatidylserine (12-methyl-tridecanoyl, iso-C14) | cytosol | 2.7.8.8 | 411463.4.peg.227 | -
isotetradecanoyl-phosphatidylserine decarboxylase | proton + Phosphatidylserine (12-methyl-tridecanoyl, iso-C14) → Carbon dioxide + Phosphatidylethanolamine (12-methyl-tridecanoyl, iso-C14) | cytosol | 4.1.1.65 | 411463.4.peg.226 | -
isopentadecanoyl-glycerol-3-phosphate O-acyltransferase | Glycerol 3-phosphate + proton + fa3coa,Iso-C15:0 CoA Isopentadecanoyl-CoA → 1-isopentadecanoyl-sn-glycerol 3-phosphate (13-methyl-tetradecanoyl, iso-C15) + Coenzyme A | cytosol | 2.3.1.15 | 411463.4.peg.1829 and 411463.4.peg.1854 | -
isopentadecanoyl-1-acylglycerol-3-phosphate O-acyltransferase | 1-isopentadecanoyl-sn-glycerol 3-phosphate (13-methyl-tetradecanoyl, iso-C15) + fa3coa,Iso-C15:0 CoA Isopentadecanoyl-CoA → Coenzyme A + proton + 1,2-diisopentadecanoyl-sn-glycerol 3-phosphate (13-methyl-tetradecanoyl, iso-C15) | cytosol | 2.3.1.51 | 411463.4.peg.152 | -
isopentadecanoyl-phosphatidate cytidylyltransferase | CTP + proton + 1,2-diisopentadecanoyl-sn-glycerol 3-phosphate (13-methyl-tetradecanoyl, iso-C15) → CDP-1,2-diisopentadecanoylglycerol (13-methyl-tetradecanoyl, iso-C15) + Diphosphate | cytosol | 2.7.7.41 | 411463.4.peg.2487 | -
isopentadecanoyl-CDPdiacylglycerolsn-glycerol-3-phosphate 3-phosphatidyltransferase | CDP-1,2-diisopentadecanoylglycerol (13-methyl-tetradecanoyl, iso-C15) + Glycerol 3-phosphate → CMP + proton + Phosphatidylglycerophosphate (13-methyltetradecanoyl, iso-C15) | cytosol | 2.7.8.5 | (411463.4.peg.1895 and 411463.4.peg.735) or 411463.4.peg.2120 | -
isopentadecanoyl-Phosphatidylglycerophosphate phosphohydrolase | Water + Phosphatidylglycerophosphate (13-methyltetradecanoyl, iso-C15) → Phosphatidylglycerol (13-methyltetradecanoyl, iso-C15) + hydrogenphosphate | cytosol | 3.1.3.27 | 411463.4.peg.2437 | -
isopentadecanoyl-CDPdiacylglycerol-serine O-phosphatidyltransferase | CDP-1,2-diisopentadecanoylglycerol (13-methyl-tetradecanoyl, iso-C15) + L-serine → CMP + proton + Phosphatidylserine (13-methyl-tetradecanoyl, iso-C15) | cytosol | 2.7.8.8 | 411463.4.peg.227 | -
isopentadecanoyl-phosphatidylserine decarboxylase | proton + Phosphatidylserine (13-methyl-tetradecanoyl, iso-C15) → Carbon dioxide + Phosphatidylethanolamine (13-methyl-tetradecanoyl, iso-C15) | cytosol | 4.1.1.65 | 411463.4.peg.226 | -
isohexadecanoyl-glycerol-3-phosphate O-acyltransferase | Glycerol 3-phosphate + proton + fa6coa,Iso-C16:0 CoA Isohexadecanoyl-CoA → 1-isohexadecanoyl-sn-glycerol 3-phosphate (14-methyl-pentadecanoyl, iso-C16) + Coenzyme A | cytosol | 2.3.1.15 | 411463.4.peg.1829 and 411463.4.peg.1854 | -
isohexadecanoyl-1-acylglycerol-3-phosphate O-acyltransferase | 1-isohexadecanoyl-sn-glycerol 3-phosphate (14-methyl-pentadecanoyl, iso-C16) + fa6coa,Iso-C16:0 CoA Isohexadecanoyl-CoA → Coenzyme A + proton + 1,2-diisohexadecanoyl-sn-glycerol 3-phosphate (14-methyl-pentadecanoyl, iso-C16) | cytosol | 2.3.1.51 | 411463.4.peg.152 | -
isohexadecanoyl-phosphatidate cytidylyltransferase | CTP + proton + 1,2-diisohexadecanoyl-sn-glycerol 3-phosphate (14-methyl-pentadecanoyl, iso-C16) → CDP-1,2-diisohexadecanoylglycerol (14-methyl-pentadecanoyl, iso-C16) + Diphosphate | cytosol | 2.7.7.41 | 411463.4.peg.2487 | -
isohexadecanoyl-CDPdiacylglycerolsn-glycerol-3-phosphate 3-phosphatidyltransferase | CDP-1,2-diisohexadecanoylglycerol (14-methyl-pentadecanoyl, iso-C16) + Glycerol 3-phosphate → CMP + proton + Phosphatidylglycerophosphate (14-methylpentadecanoyl, iso-C16) | cytosol | 2.7.8.5 | (411463.4.peg.1895 and 411463.4.peg.735) or 411463.4.peg.2120 | -
isohexadecanoyl-Phosphatidylglycerophosphate phosphohydrolase | Water + Phosphatidylglycerophosphate (14-methylpentadecanoyl, iso-C16) → Phosphatidylglycerol (14-methylpentadecanoyl, iso-C16) + hydrogenphosphate | cytosol | 3.1.3.27 | 411463.4.peg.2437 | -
isohexadecanoyl-CDPdiacylglycerol-serine O-phosphatidyltransferase | CDP-1,2-diisohexadecanoylglycerol (14-methyl-pentadecanoyl, iso-C16) + L-serine → CMP + proton + Phosphatidylserine (14-methyl-pentadecanoyl, iso-C16) | cytosol | 2.7.8.8 | 411463.4.peg.227 | -
isohexadecanoyl-phosphatidylserine decarboxylase | proton + Phosphatidylserine (14-methyl-pentadecanoyl, iso-C16) → Carbon dioxide + Phosphatidylethanolamine (14-methyl-pentadecanoyl, iso-C16) | cytosol | 4.1.1.65 | 411463.4.peg.226 | -
isoheptadecanoyl-glycerol-3-phosphate O-acyltransferase | Glycerol 3-phosphate + fa11coa, Iso-C17:0 CoA Isoheptadecanoyl-CoA → 1-isoheptadecanoyl-sn-glycerol 3-phosphate (15-methyl-hexadecanoyl, iso-C17) + Coenzyme A | cytosol | 2.3.1.15 | 411463.4.peg.1829 and 411463.4.peg.1854 | -
isoheptadecanoyl-1-acylglycerol-3-phosphate O-acyltransferase | 1-isoheptadecanoyl-sn-glycerol 3-phosphate (15-methyl-hexadecanoyl, iso-C17) + fa11coa, Iso-C17:0 CoA Isoheptadecanoyl-CoA → Coenzyme A + 1,2-diisoheptadecanoyl-sn-glycerol 3-phosphate (15-methyl-hexadecanoyl, iso-C17) | cytosol | 2.3.1.51 | 411463.4.peg.152 | -
isoheptadecanoyl-phosphatidate cytidylyltransferase | CTP + proton + 1,2-diisoheptadecanoyl-sn-glycerol 3-phosphate (15-methyl-hexadecanoyl, iso-C17) → CDP-1,2-diisoheptadecanoylglycerol (15-methyl-hexadecanoyl, iso-C17) + Diphosphate | cytosol | 2.7.7.41 | 411463.4.peg.2487 | -
isoheptadecanoyl-CDPdiacylglycerolsn-glycerol-3-phosphate 3-phosphatidyltransferase | CDP-1,2-diisoheptadecanoylglycerol (15-methyl-hexadecanoyl, iso-C17) + Glycerol 3-phosphate → CMP + proton + Phosphatidylglycerophosphate (15-methyl-hexadecanoyl, iso-C17) | cytosol | 2.7.8.5 | (411463.4.peg.1895 and 411463.4.peg.735) or 411463.4.peg.2120 | -
isoheptadecanoyl-Phosphatidylglycerophosphate phosphohydrolase | Water + Phosphatidylglycerophosphate (15-methyl-hexadecanoyl, iso-C17) → Phosphatidylglycerol (15-methyl-hexadecanoyl, iso-C17) + hydrogenphosphate | cytosol | 3.1.3.27 | 411463.4.peg.2437 | -
isoheptadecanoyl-CDPdiacylglycerol-serine O-phosphatidyltransferase | CDP-1,2-diisoheptadecanoylglycerol (15-methyl-hexadecanoyl, iso-C17) + L-serine → CMP + proton + Phosphatidylserine (15-methyl-hexadecanoyl, iso-C17) | cytosol | 2.7.8.8 | 411463.4.peg.227 | -
isoheptadecanoyl-phosphatidylserine decarboxylase | proton + Phosphatidylserine (15-methyl-hexadecanoyl, iso-C17) → Carbon dioxide + Phosphatidylethanolamine (15-methyl-hexadecanoyl, iso-C17) | cytosol | 4.1.1.65 | 411463.4.peg.226 | -
glycerol-3-phosphate cytidylyltransferase | CTP + Glycerol 3-phosphate + proton → CDPglycerol + Diphosphate | cytosol | 2.7.7.39 | 411463.4.peg.1222 | -
Glycerol-3-Phosphate Dehydrogenase (NAD) | Glycerol 3-phosphate + Nicotinamide adenine dinucleotide ⇌ Dihydroxyacetone phosphate + proton + Nicotinamide adenine dinucleotide - reduced | cytosol | 1.1.1.94 | 411463.4.peg.1828 | -
glycerol-3-phosphate dehydrogenase (NADP) | Glycerol 3-phosphate + Nicotinamide adenine dinucleotide phosphate → Dihydroxyacetone phosphate + proton + Nicotinamide adenine dinucleotide phosphate - reduced | cytosol | 1.1.1.94 | 411463.4.peg.1828 | -
Phosphatidylserine syntase (n-C14:0) | CDP-1,2-ditetradecanoylglycerol + L-serine → CMP + proton + phosphatidylserine (ditetradecanoyl, n-C14:0) | cytosol | 2.7.8.8 | 411463.4.peg.227 | -
Phosphatidylserine decarboxylase (n-C14:0) | proton + phosphatidylserine (ditetradecanoyl, n-C14:0) → Carbon dioxide + phosphatidylethanolamine (ditetradecanoyl, n-C14:0) | cytosol | 4.1.1.65 | 411463.4.peg.226 | -
Lysophospholipase L1 (2-acylglycerophosphoethanolamine, n-C12:0) | 1-Acyl-sn-glycero-3-phosphoethanolamine (n-C12:0) + Water → laurate + sn-Glycero-3-phosphoethanolamine + proton | cytosol | 3.1.1.5 | 411463.4.peg.1350 | -
Lysophospholipase L1 (2-acylglycerophosphoethanolamine, n-C14:0) | 1-Acyl-sn-glycero-3-phosphoethanolamine (n-C14:0) + Water → sn-Glycero-3-phosphoethanolamine + proton + tetradecanoate (n-C14:0) | cytosol | 3.1.1.5 | 411463.4.peg.1350 | -
Lysophospholipase L1 (2-acylglycerophosphoethanolamine, n-C14:1) | 1-Acyl-sn-glycero-3-phosphoethanolamine (n-C14:1) + Water → sn-Glycero-3-phosphoethanolamine + proton + tetradecenoate (n-C14:1) | cytosol | 3.1.1.5 | 411463.4.peg.1350 | -
Lysophospholipase L1 (2-acylglycerophosphoethanolamine, n-C16:0) | 1-Acyl-sn-glycero-3-phosphoethanolamine (n-C16:0) + Water → sn-Glycero-3-phosphoethanolamine + proton + Hexadecanoate (n-C16:0) | cytosol | 3.1.1.5 | 411463.4.peg.1350 | -
Lysophospholipase L1 (2-acylglycerophosphoethanolamine, n-C16:1) | 1-Acyl-sn-glycero-3-phosphoethanolamine (n-C16:1) + Water → sn-Glycero-3-phosphoethanolamine + proton + Hexadecenoate (n-C16:1) | cytosol | 3.1.1.5 | 411463.4.peg.1350 | -
Lysophospholipase L1 (2-acylglycerophosphoethanolamine, n-C18:0) | 1-Acyl-sn-glycero-3-phosphoethanolamine (n-C18:0) + Water → sn-Glycero-3-phosphoethanolamine + proton + octadecanoate (n-C18:0) | cytosol | 3.1.1.5 | 411463.4.peg.1350 | -
Lysophospholipase L1 (2-acylglycerophosphoethanolamine, n-C18:1) | 1-Acyl-sn-glycero-3-phosphoethanolamine (n-C18:1) + Water → sn-Glycero-3-phosphoethanolamine + proton + octadecenoate (n-C18:1) | cytosol | 3.1.1.5 | 411463.4.peg.1350 | -
Lysophospholipase L1 (2-acylglycerophosphoglycerol, n-C12:0) | 1-Acyl-sn-glycero-3-phosphoglycerol (n-C12:0) + Water → laurate + Glycerophosphoglycerol + proton | cytosol | 3.1.1.5 | 411463.4.peg.1350 | -
Lysophospholipase L1 (2-acylglycerophosphoglycerol, n-C14:0) | 1-Acyl-sn-glycero-3-phosphoglycerol (n-C14:0) + Water → Glycerophosphoglycerol + proton + tetradecanoate (n-C14:0) | cytosol | 3.1.1.5 | 411463.4.peg.1350 | -
Lysophospholipase L1 (2-acylglycerophosphoglycerol, n-C14:1) | 1-Acyl-sn-glycero-3-phosphoglycerol (n-C14:1) + Water → Glycerophosphoglycerol + proton + tetradecenoate (n-C14:1) | cytosol | 3.1.1.5 | 411463.4.peg.1350 | -
Lysophospholipase L1 (2-acylglycerophosphoglycerol, n-C16:0) | 1-Acyl-sn-glycero-3-phosphoglycerol (n-C16:0) + Water → Glycerophosphoglycerol + proton + Hexadecanoate (n-C16:0) | cytosol | 3.1.1.5 | 411463.4.peg.1350 | -
Lysophospholipase L1 (2-acylglycerophosphoglycerol, n-C16:1) | 1-Acyl-sn-glycero-3-phosphoglycerol (n-C16:1) + Water → Glycerophosphoglycerol + proton + Hexadecenoate (n-C16:1) | cytosol | 3.1.1.5 | 411463.4.peg.1350 | -
Lysophospholipase L1 (2-acylglycerophosphoglycerol, n-C18:0) | 1-Acyl-sn-glycero-3-phosphoglycerol (n-C18:0) + Water → Glycerophosphoglycerol + proton + octadecanoate (n-C18:0) | cytosol | 3.1.1.5 | 411463.4.peg.1350 | -
Lysophospholipase L1 (2-acylglycerophosphoglycerol, n-C18:1) | 1-Acyl-sn-glycero-3-phosphoglycerol (n-C18:1) + Water → Glycerophosphoglycerol + proton + octadecenoate (n-C18:1) | cytosol | 3.1.1.5 | 411463.4.peg.1350 | -
Lysophospholipase L2 (2-acylglycerophosphotidate, n-C12:0) | 2-dodecanoyl-sn-glycerol 3-phosphate + Water → laurate + Glycerol 3-phosphate + 2 proton | cytosol | 3.1.1.5 | 411463.4.peg.1350 | -
Lysophospholipase L2 (2-acylglycerophosphotidate, n-C14:0) | 2-tetradecanoyl-sn-glycerol 3-phosphate + Water → Glycerol 3-phosphate + 2 proton + tetradecanoate (n-C14:0) | cytosol | 3.1.1.5 | 411463.4.peg.1350 | -
Lysophospholipase L2 (2-acylglycerophosphotidate, n-C14:1) | 2-tetradec-7-enoyl-sn-glycerol 3-phosphate + Water → Glycerol 3-phosphate + 2 proton + tetradecenoate (n-C14:1) | cytosol | 3.1.1.5 | 411463.4.peg.1350 | -
Lysophospholipase L2 (2-acylglycerophosphotidate, n-C16:0) | 2-hexadecanoyl-sn-glycerol 3-phosphate + Water → Glycerol 3-phosphate + 2 proton + Hexadecanoate (n-C16:0) | cytosol | 3.1.1.5 | 411463.4.peg.1350 | -
Lysophospholipase L2 (2-acylglycerophosphotidate, n-C16:1) | 2-hexadec-9-enoyl-sn-glycerol 3-phosphate + Water → Glycerol 3-phosphate + 2 proton + Hexadecenoate (n-C16:1) | cytosol | 3.1.1.5 | 411463.4.peg.1350 | -
Lysophospholipase L2 (2-acylglycerophosphotidate, n-C18:0) | 2-octadecanoyl-sn-glycerol 3-phosphate + Water → Glycerol 3-phosphate + 2 proton + octadecanoate (n-C18:0) | cytosol | 3.1.1.5 | 411463.4.peg.1350 | -
Lysophospholipase L2 (2-acylglycerophosphotidate, n-C18:1) | 2-octadec-11-enoyl-sn-glycerol 3-phosphate + Water → Glycerol 3-phosphate + 2 proton + octadecenoate (n-C18:1) | cytosol | 3.1.1.5 | 411463.4.peg.1350 | -
Lysophospholipase L2 (2-acylglycerophosphoethanolamine, n-C12:0) | 2-Acyl-sn-glycero-3-phosphoethanolamine (n-C12:0) + Water → laurate + sn-Glycero-3-phosphoethanolamine + proton | cytosol | 3.1.1.5 | 411463.4.peg.1350 | -
Lysophospholipase L2 (2-acylglycerophosphoethanolamine, n-C14:0) | 2-Acyl-sn-glycero-3-phosphoethanolamine (n-C14:0) + Water → sn-Glycero-3-phosphoethanolamine + proton + tetradecanoate (n-C14:0) | cytosol | 3.1.1.5 | 411463.4.peg.1350 | -
Lysophospholipase L2 (2-acylglycerophosphoethanolamine, n-C14:1) | 2-Acyl-sn-glycero-3-phosphoethanolamine (n-C14:1) + Water → sn-Glycero-3-phosphoethanolamine + proton + tetradecenoate (n-C14:1) | cytosol | 3.1.1.5 | 411463.4.peg.1350 | -
Lysophospholipase L2 (2-acylglycerophosphoethanolamine, n-C16:0) | 2-Acyl-sn-glycero-3-phosphoethanolamine (n-C16:0) + Water → sn-Glycero-3-phosphoethanolamine + proton + Hexadecanoate (n-C16:0) | cytosol | 3.1.1.5 | 411463.4.peg.1350 | -
Lysophospholipase L2 (2-acylglycerophosphoethanolamine, n-C16:1) | 2-Acyl-sn-glycero-3-phosphoethanolamine (n-C16:1) + Water → sn-Glycero-3-phosphoethanolamine + proton + Hexadecenoate (n-C16:1) | cytosol | 3.1.1.5 | 411463.4.peg.1350 | -
Lysophospholipase L2 (2-acylglycerophosphoethanolamine, n-C18:0) | 2-Acyl-sn-glycero-3-phosphoethanolamine (n-C18:0) + Water → sn-Glycero-3-phosphoethanolamine + proton + octadecanoate (n-C18:0) | cytosol | 3.1.1.5 | 411463.4.peg.1350 | -
Lysophospholipase L2 (2-acylglycerophosphoethanolamine, n-C18:1) | 2-Acyl-sn-glycero-3-phosphoethanolamine (n-C18:1) + Water → sn-Glycero-3-phosphoethanolamine + proton + octadecenoate (n-C18:1) | cytosol | 3.1.1.5 | 411463.4.peg.1350 | -
Lysophospholipase L2 (2-acylglycerophosphoglycerol, n-C12:0) | 2-Acyl-sn-glycero-3-phosphoglycerol (n-C12:0) + Water → laurate + Glycerophosphoglycerol + proton | cytosol | 3.1.1.5 | 411463.4.peg.1350 | -
Lysophospholipase L2 (2-acylglycerophosphoglycerol, n-C14:0) | 2-Acyl-sn-glycero-3-phosphoglycerol (n-C14:0) + Water → Glycerophosphoglycerol + proton + tetradecanoate (n-C14:0) | cytosol | 3.1.1.5 | 411463.4.peg.1350 | -
Lysophospholipase L2 (2-acylglycerophosphoglycerol, n-C14:1) | 2-Acyl-sn-glycero-3-phosphoglycerol (n-C14:1) + Water → Glycerophosphoglycerol + proton + tetradecenoate (n-C14:1) | cytosol | 3.1.1.5 | 411463.4.peg.1350 | -
Lysophospholipase L2 (2-acylglycerophosphoglycerol, n-C16:0) | 2-Acyl-sn-glycero-3-phosphoglycerol (n-C16:0) + Water → Glycerophosphoglycerol + proton + Hexadecanoate (n-C16:0) | cytosol | 3.1.1.5 | 411463.4.peg.1350 | -
Lysophospholipase L2 (2-acylglycerophosphoglycerol, n-C16:1) | 2-Acyl-sn-glycero-3-phosphoglycerol (n-C16:1) + Water → Glycerophosphoglycerol + proton + Hexadecenoate (n-C16:1) | cytosol | 3.1.1.5 | 411463.4.peg.1350 | -
Lysophospholipase L2 (2-acylglycerophosphoglycerol, n-C18:0) | 2-Acyl-sn-glycero-3-phosphoglycerol (n-C18:0) + Water → Glycerophosphoglycerol + proton + octadecanoate (n-C18:0) | cytosol | 3.1.1.5 | 411463.4.peg.1350 | -
Lysophospholipase L2 (2-acylglycerophosphoglycerol, n-C18:1) | 2-Acyl-sn-glycero-3-phosphoglycerol (n-C18:1) + Water → Glycerophosphoglycerol + proton + octadecenoate (n-C18:1) | cytosol | 3.1.1.5 | 411463.4.peg.1350 | -

Subsystem: Glycerophospholipid metabolism